A KEGG organism pathway
Organism: Listeria seeligeri (Prokaryotes > Bacteria > Bacilli > Listeria)
Genes are placed on KEGG's reference pathway by orthology. The organism may not use every step.

Genes
- lse_0861: llm protein [K02851; EC 2.7.8.33, 2.7.8.35]
- lse_2419: glycosyl transferase, group 4 family protein [K02851; EC 2.7.8.33, 2.7.8.35]

The pathway described above: O-Antigen repeat unit biosynthesis - Listeria seeligeri
KEGG pathway lsg00542
Class: Metabolism > Glycan biosynthesis and metabolism

O-antigen is a repetitive glycan polymer synthesized as the most variable part in the lipopolysaccharide (LPS) biosynthesis (map00541). Structural diversity of O-antigen repeat units results from genetic diversity as summarized here for completely sequenced Escherichia coli genomes, many of which are for pathogenic strains.
